Tricarboxylic acid cycle in Candidatus Thioglobus autotrophicus

Class: Carbohydrate metabolism. Proteins placed by automatic annotation (unreviewed entries).

Sub-pathway: isocitrate from oxaloacetate
Step 1 of 2: citrate synthase (unknown stereospecificity) (EC 2.3.3.16); citrate (Si)-synthase (EC 2.3.3.1). Genes: SP60_03870 (A0A0M5LEQ7)
  oxaloacetate + acetyl-CoA + H2O = citrate + CoA + H(+) [RHEA:16845]
Step 1 of 2: citrate synthase (unknown stereospecificity) (EC 2.3.3.16); citrate (Si)-synthase (EC 2.3.3.1); 2-methylcitrate synthase (EC 2.3.3.5). Genes: SP60_00890 (A0A0M4NVI1)
  oxaloacetate + acetyl-CoA + H2O = citrate + CoA + H(+) [RHEA:16845]
  propanoyl-CoA + oxaloacetate + H2O = (2S,3S)-2-methylcitrate + CoA + H(+) [RHEA:23780]
Step 2 of 2: aconitate hydratase (EC 4.2.1.3); 2-methylisocitrate dehydratase (EC 4.2.1.99). Genes: SP60_03270 (A0A0M4PMR6)
  citrate = D-threo-isocitrate [RHEA:10336]
  (2S,3R)-3-hydroxybutane-1,2,3-tricarboxylate = 2-methyl-cis-aconitate + H2O [RHEA:17941]

Sub-pathway: succinate from succinyl-CoA (ligase route)
Step 1 of 1: succinate--CoA ligase (ADP-forming) (EC 6.2.1.5); succinate--CoA ligase (GDP-forming) (EC 6.2.1.4). Genes: sucC (SP60_05120, A0A0M3TU54), sucD (SP60_05115, A0A0M5LES3)
  succinate + ATP + CoA = succinyl-CoA + ADP + phosphate [RHEA:17661]
  GTP + succinate + CoA = succinyl-CoA + GDP + phosphate [RHEA:22120]
